Organism: Shewanella mangrovi. Proteins placed by automatic annotation (unreviewed entries).

Sub-pathway: iminoaspartate from L-aspartate (oxidase route)
Step 1 of 1: L-aspartate oxidase (EC 1.4.3.16). Genes: HR45_07495 (A0A094K0Y8)
  L-aspartate + O2 = iminosuccinate + H2O2 [RHEA:25876]

Sub-pathway: quinolinate from iminoaspartate
Step 1 of 1: quinolinate synthase (EC 2.5.1.72). Genes: nadA (HR45_03175, A0A094K1D5)
  iminosuccinate + dihydroxyacetone phosphate = quinolinate + phosphate + 2 H2O + H(+) [RHEA:25888]

Sub-pathway: nicotinate D-ribonucleotide from quinolinate
Step 1 of 1: nicotinate-nucleotide diphosphorylase (carboxylating) (EC 2.4.2.19). Genes: HR45_17525 (A0A094J8D0)
  nicotinate beta-D-ribonucleotide + CO2 + diphosphate = quinolinate + 5-phospho-alpha-D-ribose 1-diphosphate + 2 H(+) [RHEA:12733]

Sub-pathway: deamido-NAD(+) from nicotinate D-ribonucleotide
Step 1 of 1: nicotinate-nucleotide adenylyltransferase (EC 2.7.7.18). Genes: nadD (HR45_16585, A0A094JB34)
  nicotinate beta-D-ribonucleotide + ATP + H(+) = deamido-NAD(+) + diphosphate [RHEA:22860]

Sub-pathway: NAD(+) from deamido-NAD(+) (ammonia route)
Step 1 of 1: NAD(+) synthase (EC 6.3.1.5). Genes: nadE (HR45_15885, A0A094JB55)
  deamido-NAD(+) + NH4(+) + ATP = AMP + diphosphate + NAD(+) + H(+) [RHEA:21188]

Pathway: NAD(+) biosynthesis (cofactor biosynthesis) in Shewanella mangrovi.
